CDP-diacylglycerol biosynthesis in Amblyomma cajennense

Class: Phospholipid metabolism. Proteins placed by automatic annotation (unreviewed entries).

Other members. Genes: A0A023FHN3
